Organism: Marinobacter manganoxydans MnI7-9. Proteins placed by automatic annotation (unreviewed entries).

Member: apolipoprotein N-acyltransferase (EC 2.3.1.269). Genes: lnt (KYE_02685, G6YNX5)
  N-terminal S-1,2-diacyl-sn-glyceryl-L-cysteinyl-[lipoprotein] + a glycerophospholipid = N-acyl-S-1,2-diacyl-sn-glyceryl-L-cysteinyl-[lipoprotein] + a 2-acyl-sn-glycero-3-phospholipid + H(+) [RHEA:48228]

Pathway: lipoprotein biosynthesis (N-acyl transfer) (protein modification) in Marinobacter manganoxydans MnI7-9.
